A KEGG organism pathway
Organism: Marinilactibacillus sp. 15R (Prokaryotes > Bacteria > Bacilli > Marinilactibacillus)
Genes are placed on KEGG's reference pathway by orthology. The organism may not use every step.

## Reactions
* 1-Hydroxymethylnaphthalene => 1-Naphthaldehyde. 1-Hydroxymethylnaphthalene + NAD+ <=> 1-Naphthaldehyde + NADH + H+ (R06917, EC 1.1.1.1). Catalysed by S-(hydroxymethyl)glutathione dehydrogenase / alcohol dehydrogenase: BKP56_09830; acetaldehyde dehydrogenase / alcohol dehydrogenase: BKP56_09610.
* (2-Naphthyl)methanol => 2-Naphthaldehyde. (2-Naphthyl)methanol + NAD+ <=> 2-Naphthaldehyde + NADH + H+ (R06927, EC 1.1.1.1). Catalysed by S-(hydroxymethyl)glutathione dehydrogenase / alcohol dehydrogenase: BKP56_09830; acetaldehyde dehydrogenase / alcohol dehydrogenase: BKP56_09610.

This pathway is Naphthalene degradation - Marinilactibacillus sp. 15R.
KEGG pathway marr00626
Class: Metabolism > Xenobiotics biodegradation and metabolism
